Organism: Roseiarcus fermentans. Proteins placed by automatic annotation (unreviewed entries).

Sub-pathway: isocitrate from oxaloacetate
Step 1 of 2: citrate synthase (unknown stereospecificity) (EC 2.3.3.16); citrate (Si)-synthase (EC 2.3.3.1). Genes: DFR50_15610 (A0A366EI34)
  oxaloacetate + acetyl-CoA + H2O = citrate + CoA + H(+) [RHEA:16845]
Step 2 of 2: aconitate hydratase (EC 4.2.1.3); 2-methylisocitrate dehydratase (EC 4.2.1.99). Genes: DFR50_14220 (A0A366EMZ9), DFR50_1223 (A0A366F4U3)
  citrate = D-threo-isocitrate [RHEA:10336]
  (2S,3R)-3-hydroxybutane-1,2,3-tricarboxylate = 2-methyl-cis-aconitate + H2O [RHEA:17941]

Sub-pathway: succinate from succinyl-CoA (ligase route)
Step 1 of 1: succinate--CoA ligase (ADP-forming) (EC 6.2.1.5); succinate--CoA ligase (GDP-forming) (EC 6.2.1.4). Genes: sucD (DFR50_15311, A0A366EIR7)
  succinate + ATP + CoA = succinyl-CoA + ADP + phosphate [RHEA:17661]
  GTP + succinate + CoA = succinyl-CoA + GDP + phosphate [RHEA:22120]
Step 1 of 1: succinate--CoA ligase (ADP-forming) (EC 6.2.1.5); succinate--CoA ligase (GDP-forming) (EC 6.2.1.4); malate--CoA ligase (EC 6.2.1.9). Genes: sucC (DFR50_15312, A0A366EIS1)
  succinate + ATP + CoA = succinyl-CoA + ADP + phosphate [RHEA:17661]
  GTP + succinate + CoA = succinyl-CoA + GDP + phosphate [RHEA:22120]
  (S)-malate + ATP + CoA = (S)-malyl-CoA + ADP + phosphate [RHEA:26193]

Sub-pathway: fumarate from succinate (eukaryal route)
Step 1 of 1: succinate dehydrogenase (EC 1.3.5.1). Genes: DFR50_13753 (A0A366ERQ3), DFR50_10925 (A0A366FHY1), DFR50_10922 (A0A366FKN3)
  a quinone + succinate = fumarate + a quinol [RHEA:40523]

Sub-pathway: (S)-malate from fumarate
Step 1 of 1: fumarate hydratase (EC 4.2.1.2). Genes: fumC (DFR50_12110, A0A366F696)
  (S)-malate = fumarate + H2O [RHEA:12460]

Not placed at a step:
Other members. Genes: DFR50_10921 (A0A366FHY3)

Pathway: tricarboxylic acid cycle (carbohydrate metabolism) in Roseiarcus fermentans.
